EMBL GEMs Solirubrobacter soli DSM 22325: Tyrosine metabolism
Organism: Solirubrobacter soli DSM 22325
7 reactions and 7 genes.
The model file names no subsystems; reactions are grouped by the subsystem or pathway that their identifiers have in BiGG, VMH, KEGG or MetaCyc, so a group may be only a fragment of its pathway.

reaction | equation | compartment | EC | gene rule | PMID
34HPPOR: 4 Hydroxyphenylpyruvateoxygen oxidoreductase | 3-(4-Hydroxyphenyl)pyruvate + O2 -> CO2 + Homogentisate | cytosol | 1.13.11.27 | WP_053226258.1 | -
HGNTOR: Homogentisateoxygen 1 2 oxidoreductase  decyclizing | O2 + Homogentisate -> H+ + 4 Maleylacetoacetate | cytosol | 1.13.11.5 | - | -
MACACI: Maleylacetoacetate isomerase | 4 Maleylacetoacetate -> 4 Fumarylacetoacetate | cytosol | 5.2.1.2 | WP_028066477.1 | -
FUMAC: Fumarylacetoacetase | H2O + 4 Fumarylacetoacetate -> Acetoacetate + Fumarate + H+ | cytosol | 3.7.1.2 | WP_028067166.1 | -
5CM2HMUDI: 5 carboxymethyl 2 hydroxymuconate delta isomerase | 5-Carboxymethyl-2-hydroxymuconate -> 5-Carboxy-2-oxohept-3-enedioate | cytosol | 5.3.3.10 | - | -
HHDDI: 2-hydroxyhepta-2,4-diene-1,7-dioate isomerase | 2-Hydroxyhepta-2-4-dienedioate <-> 2-Oxohept-3-ene-1,7-dioate | cytosol | - | WP_028062410.1 or WP_028063580.1 or WP_084284738.1 | -
OHEDH: 2-oxo-hept-3-ene-1,7-dioate hydratase | H2O + 2-Oxohept-3-ene-1,7-dioate -> 2,4-Dihydroxyhept-2-enedioate | cytosol | 4.2.1.- | WP_084286383.1 | -